One subsystem of AGORA2 Pyramidobacter piscolens W5455, a genome-scale metabolic model of Pyramidobacter piscolens W5455, version 2.01: 290 reactions (part 1 of 2).
Reactions are grouped by the subsystem they have in other AGORA2 strains.

1. 2-Dehydro-3-deoxy-D-gluconate diffusion extracellular to periplasm
   2-Dehydro-3-deoxy-D-gluconate [extracellular] <-> 2-Dehydro-3-deoxy-D-gluconate [periplasm]

2. 2-dehydro-3-deoxy-D-gluconate transport via proton symport, reversible, periplasmatic
   2-Dehydro-3-deoxy-D-gluconate [periplasm] + proton [periplasm] <-> 2-Dehydro-3-deoxy-D-gluconate [cytoplasm] + proton [cytoplasm]

3. 2-Demethylmenaquinone 8 diffusion extracellular to periplasm
   2-Demethylmenaquinone 8 [extracellular] <-> 2-Demethylmenaquinone 8 [periplasm]

4. 2-Demethylmenaquinone 8 uptake via ABC transporter, periplasmatic
   2-Demethylmenaquinone 8 [periplasm] + ATP [cytoplasm] + Water [cytoplasm] -> 2-Demethylmenaquinone 8 [cytoplasm] + ADP [cytoplasm] + proton [cytoplasm] + hydrogenphosphate [cytoplasm]

5. 3-methyl-2-oxopentanoate diffusion extracellular to periplasm
   3-methyl-2-oxopentanoate [extracellular] <-> 3-methyl-2-oxopentanoate [periplasm]

6. 3-Methyl-2-oxopentanoate transport via proton symport reversible, periplasmatic
   3-methyl-2-oxopentanoate [periplasm] + proton [periplasm] <-> 3-methyl-2-oxopentanoate [cytoplasm] + proton [cytoplasm]

7. 4-Aminobenzoate diffusion extracellular to periplasm
   4-Aminobenzoate [extracellular] <-> 4-Aminobenzoate [periplasm]

8. 4-aminobenzoic acid transport via proton symport, periplasmatic
   4-Aminobenzoate [periplasm] + proton [periplasm] -> 4-Aminobenzoate [cytoplasm] + proton [cytoplasm]

9. acetoacetate diffusion extracellular to periplasm
   Acetoacetate [extracellular] <-> Acetoacetate [periplasm]

10. Acetoacetate Transport via Proton Symport, periplasmatic
   Acetoacetate [periplasm] + proton [periplasm] <-> Acetoacetate [cytoplasm] + proton [cytoplasm]

11. N-acetyl-D-glucosamine diffusion extracellular to periplasm
   N-acetyl-D-glucosamine [extracellular] <-> N-acetyl-D-glucosamine [periplasm]

12. N-Acetyl-D-glucosamine transport via PEP:Pyr PTS, periplasmatic
   N-acetyl-D-glucosamine [periplasm] + Phosphoenolpyruvate [cytoplasm] -> N-acetyl-D-glucosamine 6-phosphate(2-) [cytoplasm] + Pyruvate [cytoplasm]

13. acetate diffusion extracellular to periplasm
   Acetate [extracellular] <-> Acetate [periplasm]

14. acetate transporter, periplasmatic
   Acetate [periplasm] <-> Acetate [cytoplasm]

15. Adenosylcobalamin diffusion extracellular to periplasm
   Adenosylcobalamin [extracellular] <-> Adenosylcobalamin [periplasm]

16. Adenosylcobalamin transport via ABC system, periplasmatic
   Adenosylcobalamin [periplasm] + ATP [cytoplasm] + Water [cytoplasm] -> Adenosylcobalamin [cytoplasm] + ADP [cytoplasm] + proton [cytoplasm] + hydrogenphosphate [cytoplasm]

17. L-alanyl-L-aspartate diffusion extracellular to periplasm
   L-alanyl-L-aspartate [extracellular] <-> L-alanyl-L-aspartate [periplasm]

18. L-alanyl-L-aspartate transport via ABC system, periplasmatic
   L-alanyl-L-aspartate [periplasm] + ATP [cytoplasm] + Water [cytoplasm] -> ADP [cytoplasm] + L-alanyl-L-aspartate [cytoplasm] + proton [cytoplasm] + hydrogenphosphate [cytoplasm]

19. L-alanyl-L-glutamine diffusion extracellular to periplasm
   L-alanyl-L-glutamine [extracellular] <-> L-alanyl-L-glutamine [periplasm]

20. L-alanyl-L-glutamine transport via ABC system, periplasmatic
   L-alanyl-L-glutamine [periplasm] + ATP [cytoplasm] + Water [cytoplasm] -> ADP [cytoplasm] + L-alanyl-L-glutamine [cytoplasm] + proton [cytoplasm] + hydrogenphosphate [cytoplasm]

21. L-alanyl-L-glutamate diffusion extracellular to periplasm
   L-alanyl-L-glutamate [extracellular] <-> L-alanyl-L-glutamate [periplasm]

22. L-alanyl-L-glutamate transport via ABC system, periplasmatic
   L-alanyl-L-glutamate [periplasm] + ATP [cytoplasm] + Water [cytoplasm] -> ADP [cytoplasm] + L-alanyl-L-glutamate [cytoplasm] + proton [cytoplasm] + hydrogenphosphate [cytoplasm]

23. L-alanylglycine diffusion extracellular to periplasm
   L-alanylglycine [extracellular] <-> L-alanylglycine [periplasm]

24. L-alanylglycine transport via ABC system, periplasmatic
   L-alanylglycine [periplasm] + ATP [cytoplasm] + Water [cytoplasm] -> ADP [cytoplasm] + L-alanylglycine [cytoplasm] + proton [cytoplasm] + hydrogenphosphate [cytoplasm]

25. L-alanyl-L-histidine diffusion extracellular to periplasm
   L-alanyl-L-histidine [extracellular] <-> L-alanyl-L-histidine [periplasm]

26. L-alanyl-L-histidine transport via ABC system, periplasmatic
   L-alanyl-L-histidine [periplasm] + ATP [cytoplasm] + Water [cytoplasm] -> ADP [cytoplasm] + L-alanyl-L-histidine [cytoplasm] + proton [cytoplasm] + hydrogenphosphate [cytoplasm]

27. L-alanyl-L-leucine diffusion extracellular to periplasm
   L-alanyl-L-leucine [extracellular] <-> L-alanyl-L-leucine [periplasm]

28. L-alanyl-L-leucine transport via ABC system, periplasmatic
   L-alanyl-L-leucine [periplasm] + ATP [cytoplasm] + Water [cytoplasm] -> ADP [cytoplasm] + L-alanyl-L-leucine [cytoplasm] + proton [cytoplasm] + hydrogenphosphate [cytoplasm]

29. L-alanyl-L-threonine diffusion extracellular to periplasm
   L-alanyl-L-threonine [extracellular] <-> L-alanyl-L-threonine [periplasm]

30. L-alanyl-L-threonine transport via ABC system, periplasmatic
   L-alanyl-L-threonine [periplasm] + ATP [cytoplasm] + Water [cytoplasm] -> ADP [cytoplasm] + L-alanyl-L-threonine [cytoplasm] + proton [cytoplasm] + hydrogenphosphate [cytoplasm]

31. L-alanine diffusion extracellular to periplasm
   L-alanine [extracellular] <-> L-alanine [periplasm]

32. L-Alanine Reversible Transport via Proton Symport, periplasmatic
   L-alanine [periplasm] + proton [periplasm] <-> L-alanine [cytoplasm] + proton [cytoplasm]

33. Allantoin diffusion extracellular to periplasm
   Allantoin [extracellular] <-> Allantoin [periplasm]

34. Allatoin transport in via proton symport, periplasmatic
   Allantoin [periplasm] + proton [periplasm] <-> Allantoin [cytoplasm] + proton [cytoplasm]

35. Arbutin diffusion extracellular to periplasm
   Arbutin [extracellular] <-> Arbutin [periplasm]

36. arbutin transport via PEP:Pyr PTS, periplasmatic
   Arbutin [periplasm] + Phosphoenolpyruvate [cytoplasm] -> Arbutin 6-phosphate [cytoplasm] + Pyruvate [cytoplasm]

37. L-arginine diffusion extracellular to periplasm
   L-arginine [extracellular] <-> L-arginine [periplasm]

38. L arginine transport in via proton symport, periplasmatic
   L-arginine [periplasm] + proton [periplasm] -> L-arginine [cytoplasm] + proton [cytoplasm]

39. Y+Lat2 Utilized Transport, periplasmatic
   L-arginine [periplasm] + Ornithine [cytoplasm] <-> L-arginine [cytoplasm] + Ornithine [periplasm]

40. Ornithine diffusion extracellular to periplasm
   Ornithine [extracellular] <-> Ornithine [periplasm]

41. Arsenobetaine diffusion extracellular to periplasm
   Arsenobetaine [extracellular] <-> Arsenobetaine [periplasm]

42. arsenobetaine transport in via proton symport, periplasmatic
   Arsenobetaine [periplasm] + proton [periplasm] <-> Arsenobetaine [cytoplasm] + proton [cytoplasm]

43. L-asparagine diffusion extracellular to periplasm
   L-asparagine [extracellular] <-> L-asparagine [periplasm]

44. L-asparagine reversible transport via proton symport, periplasmatic
   L-asparagine [periplasm] + proton [periplasm] <-> L-asparagine [cytoplasm] + proton [cytoplasm]

45. (R)-3-hydroxybutyrate diffusion extracellular to periplasm
   (R)-3-hydroxybutyrate [extracellular] <-> (R)-3-hydroxybutyrate [periplasm]

46. Transport of (R)-3-hydroxybutanoate [extraorganism-cytosol](passive), periplasmatic
   (R)-3-hydroxybutyrate [periplasm] <-> (R)-3-hydroxybutyrate [cytoplasm]

47. Biotin diffusion extracellular to periplasm
   Biotin [extracellular] <-> Biotin [periplasm]

48. Biotin transport via ABC system, periplasmatic
   ATP [cytoplasm] + Biotin [periplasm] + Water [cytoplasm] -> ADP [cytoplasm] + Biotin [cytoplasm] + proton [cytoplasm] + hydrogenphosphate [cytoplasm]

49. butanesulfonate diffusion extracellular to periplasm
   butanesulfonate [extracellular] <-> butanesulfonate [periplasm]

50. butanesulfonate transport via ABC system, periplasmatic
   ATP [cytoplasm] + butanesulfonate [periplasm] + Water [cytoplasm] -> ADP [cytoplasm] + butanesulfonate [cytoplasm] + proton [cytoplasm] + hydrogenphosphate [cytoplasm]

51. butyrate diffusion extracellular to periplasm
   Butyrate [extracellular] <-> Butyrate [periplasm]

52. Butyrate transport via proton symport, periplasmatic
   Butyrate [periplasm] + proton [periplasm] -> Butyrate [cytoplasm] + proton [cytoplasm]

53. calcium(2+) diffusion extracellular to periplasm, EC 3.6.3.8
   calcium(2+) [extracellular] <-> calcium(2+) [periplasm]

54. Calcium transport via proton antiport, irreversible, periplasmatic
   calcium(2+) [periplasm] + proton [cytoplasm] -> calcium(2+) [cytoplasm] + proton [periplasm]

55. Cob(I)alamin diffusion extracellular to periplasm
   Cob(I)alamin [extracellular] <-> Cob(I)alamin [periplasm]

56. Cob(1)alamin transport via ABC system, periplasmatic, EC 3.6.3.33
   ATP [cytoplasm] + Cob(I)alamin [periplasm] + Water [cytoplasm] -> ADP [cytoplasm] + Cob(I)alamin [cytoplasm] + proton [cytoplasm] + hydrogenphosphate [cytoplasm]

57. Cob(II)alamin diffusion extracellular to periplasm
   Cob(II)alamin [extracellular] <-> Cob(II)alamin [periplasm]

58. Cob(II)alamin transport via ABC system, periplasmatic
   ATP [cytoplasm] + Cob(II)alamin [periplasm] + Water [cytoplasm] -> ADP [cytoplasm] + Cob(II)alamin [cytoplasm] + proton [cytoplasm] + hydrogenphosphate [cytoplasm]

59. cadmium transport out via ABC system, periplasmatic
   ATP [cytoplasm] + Cadmium [cytoplasm] + Water [cytoplasm] -> ADP [cytoplasm] + Cadmium [periplasm] + proton [cytoplasm] + hydrogenphosphate [cytoplasm]

60. Cadmium diffusion extracellular to periplasm
   Cadmium [extracellular] <-> Cadmium [periplasm]

61. L-cysteinylglycine diffusion extracellular to periplasm
   L-cysteinylglycine [extracellular] <-> L-cysteinylglycine [periplasm]

62. L-cysteinylglycine transport via ABC system, periplasmatic
   ATP [cytoplasm] + L-cysteinylglycine [periplasm] + Water [cytoplasm] -> ADP [cytoplasm] + L-cysteinylglycine [cytoplasm] + proton [cytoplasm] + hydrogenphosphate [cytoplasm]

63. Citrate diffusion extracellular to periplasm
   Citrate [extracellular] <-> Citrate [periplasm]

64. iron (III) dicitrate transport via ABC system, periplasmatic
   ATP [cytoplasm] + 2 Citrate [periplasm] + Fe3+ [periplasm] + Water [cytoplasm] -> ADP [cytoplasm] + 2 Citrate [cytoplasm] + Fe3+ [cytoplasm] + proton [cytoplasm] + hydrogenphosphate [cytoplasm]

65. Chloride diffusion extracellular to periplasm
   Chloride [extracellular] <-> Chloride [periplasm]

66. Major Facilitator(MFS) TCDB:2.A.1.14.6, periplasmatic
   Chloride [periplasm] <-> Chloride [cytoplasm]

67. carbon dioxide diffusion extracellular to periplasm
   Carbon dioxide [extracellular] <-> Carbon dioxide [periplasm]

68. CO2 Transporter via Diffusion, periplasmatic
   Carbon dioxide [periplasm] <-> Carbon dioxide [cytoplasm]

69. Co2+ diffusion extracellular to periplasm
   Co2+ [extracellular] <-> Co2+ [periplasm]

70. Cobalt transport via ABC system, periplasmatic
   ATP [cytoplasm] + Co2+ [periplasm] + Water [cytoplasm] -> ADP [cytoplasm] + Co2+ [cytoplasm] + proton [cytoplasm] + hydrogenphosphate [cytoplasm]

71. chromate transport out via proton antiport, periplasmatic
   chromate [cytoplasm] + proton [periplasm] <-> chromate [periplasm] + proton [cytoplasm]

72. chromate diffusion extracellular to periplasm
   chromate [extracellular] <-> chromate [periplasm]

73. cytosine diffusion extracellular to periplasm
   cytosine [extracellular] <-> cytosine [periplasm]

74. cytosine transport in via proton symport, periplasmatic
   cytosine [periplasm] + proton [periplasm] -> cytosine [cytoplasm] + proton [cytoplasm]

75. Cu2+ diffusion extracellular to periplasm
   Cu2+ [extracellular] <-> Cu2+ [periplasm]

76. Copper transport via ABC system, periplasmatic
   ATP [cytoplasm] + Cu2+ [periplasm] + Water [cytoplasm] -> ADP [cytoplasm] + Cu2+ [cytoplasm] + proton [cytoplasm] + hydrogenphosphate [cytoplasm]

77. Copper export via ATPase, periplasmatic
   ATP [cytoplasm] + Cu2+ [cytoplasm] + Water [cytoplasm] -> ADP [cytoplasm] + Cu2+ [periplasm] + proton [cytoplasm] + hydrogenphosphate [cytoplasm]

78. L-cysteine diffusion extracellular to periplasm
   L-cysteine [extracellular] <-> L-cysteine [periplasm]

79. L-cysteine transport via ABC system, periplasmatic, EC 3.6.3.21
   ATP [cytoplasm] + L-cysteine [periplasm] + Water [cytoplasm] -> ADP [cytoplasm] + L-cysteine [cytoplasm] + proton [cytoplasm] + hydrogenphosphate [cytoplasm]

80. Gemcitabine diffusion extracellular to periplasm
   Gemcitabine [extracellular] <-> Gemcitabine [periplasm]

81. Cytidine Deaminase (Gemcitabine), periplasmatic
   Gemcitabine + Water + proton -> 2,2-Difluorodeoxyuridine + Ammonium  (periplasm)

82. 2,2-Difluorodeoxyuridine diffusion extracellular to periplasm
   2,2-Difluorodeoxyuridine [extracellular] <-> 2,2-Difluorodeoxyuridine [periplasm]

83. 2-deoxy-D-ribose diffusion extracellular to periplasm
   2-deoxy-D-ribose [extracellular] <-> 2-deoxy-D-ribose [periplasm]

84. Deoxyribose transport via ABC system, periplasmatic
   ATP [cytoplasm] + 2-deoxy-D-ribose [periplasm] + Water [cytoplasm] -> ADP [cytoplasm] + 2-deoxy-D-ribose [cytoplasm] + proton [cytoplasm] + hydrogenphosphate [cytoplasm]

85. ethanesulfonate diffusion extracellular to periplasm
   ethanesulfonate [extracellular] <-> ethanesulfonate [periplasm]

86. ethanesulfonate transport via ABC system, periplasmatic
   ATP [cytoplasm] + ethanesulfonate [periplasm] + Water [cytoplasm] -> ADP [cytoplasm] + ethanesulfonate [cytoplasm] + proton [cytoplasm] + hydrogenphosphate [cytoplasm]

87. Fe2+ diffusion extracellular to periplasm
   Fe2+ [extracellular] <-> Fe2+ [periplasm]

88. iron (II) transport via ABC system, periplasmatic
   ATP [cytoplasm] + Fe2+ [periplasm] + Water [cytoplasm] -> ADP [cytoplasm] + Fe2+ [cytoplasm] + proton [cytoplasm] + hydrogenphosphate [cytoplasm]

89. Fe3+ diffusion extracellular to periplasm
   Fe3+ [extracellular] <-> Fe3+ [periplasm]

90. iron (III) transport via ABC system, periplasmatic, EC 3.6.3.30
   ATP [cytoplasm] + Fe3+ [periplasm] + Water [cytoplasm] -> ADP [cytoplasm] + Fe3+ [cytoplasm] + proton [cytoplasm] + hydrogenphosphate [cytoplasm]

91. Folate diffusion extracellular to periplasm
   Folate [extracellular] <-> Folate [periplasm]

92. FOLt, periplasmatic
   Folate [periplasm] + proton [periplasm] <-> Folate [cytoplasm] + proton [cytoplasm]

93. Folate Transport by ABCa11, periplasmatic
   ATP [cytoplasm] + Folate [cytoplasm] + Water [cytoplasm] -> ADP [cytoplasm] + Folate [periplasm] + proton [cytoplasm] + hydrogenphosphate [cytoplasm]

94. Formate diffusion extracellular to periplasm
   Formate [extracellular] <-> Formate [periplasm]

95. formate transport via diffusion, periplasmatic
   Formate [periplasm] <-> Formate [cytoplasm]

96. D-Fructose diffusion extracellular to periplasm
   D-Fructose [extracellular] <-> D-Fructose [periplasm]

97. D-fructose transport via PEP:Pyr PTS, periplasmatic
   D-Fructose [periplasm] + Phosphoenolpyruvate [cytoplasm] -> D-Fructose 1-phosphate [cytoplasm] + Pyruvate [cytoplasm]

98. Fumarate diffusion extracellular to periplasm
   Fumarate [extracellular] <-> Fumarate [periplasm]

99. fumarate irreversible transport via symport, periplasmatic
   Fumarate [periplasm] + proton [periplasm] -> Fumarate [cytoplasm] + proton [cytoplasm]

100. galactitol diffusion extracellular to periplasm
   galactitol [extracellular] <-> galactitol [periplasm]

101. Galactitol transport via PEP:Pyr PTS, periplasmatic
   galactitol [periplasm] + Phosphoenolpyruvate [cytoplasm] -> Galactitol 1-phosphate [cytoplasm] + Pyruvate [cytoplasm]

102. D-Glucosamine diffusion extracellular to periplasm
   D-Glucosamine [extracellular] <-> D-Glucosamine [periplasm]

103. D-glucosamine transport via PEP:Pyr PTS, periplasmatic
   D-Glucosamine [periplasm] + Phosphoenolpyruvate [cytoplasm] -> D-Glucosamine 6-phosphate [cytoplasm] + Pyruvate [cytoplasm]

104. D-glucose diffusion extracellular to periplasm
   D-glucose [extracellular] <-> D-glucose [periplasm]

105. D-glucose transport via PEP:Pyr PTS, periplasmatic
   D-glucose [periplasm] + Phosphoenolpyruvate [cytoplasm] -> D-Glucose 6-phosphate [cytoplasm] + Pyruvate [cytoplasm]

106. L-glutamine diffusion extracellular to periplasm
   L-glutamine [extracellular] <-> L-glutamine [periplasm]

107. L-glutamate diffusion extracellular to periplasm
   L-glutamate [extracellular] <-> L-glutamate [periplasm]

108. L-glutamate transport via proton symport, reversible, periplasmatic
   L-glutamate [periplasm] + proton [periplasm] <-> L-glutamate [cytoplasm] + proton [cytoplasm]

109. Major Facilitator (Mfs) Tcdb:2.A.18.6.3, periplasmatic
   L-glutamate [periplasm] + Sodium [periplasm] -> L-glutamate [cytoplasm] + Sodium [cytoplasm]

110. Glycyl-L-asparagine diffusion extracellular to periplasm
   Glycyl-L-asparagine [extracellular] <-> Glycyl-L-asparagine [periplasm]

111. Glycyl-L-asparagine transport via ABC system, periplasmatic
   ATP [cytoplasm] + Glycyl-L-asparagine [periplasm] + Water [cytoplasm] -> ADP [cytoplasm] + Glycyl-L-asparagine [cytoplasm] + proton [cytoplasm] + hydrogenphosphate [cytoplasm]

112. Glycyl-L-aspartate diffusion extracellular to periplasm
   Glycyl-L-aspartate [extracellular] <-> Glycyl-L-aspartate [periplasm]

113. Glycyl-L-aspartate transport via ABC system, periplasmatic
   ATP [cytoplasm] + Glycyl-L-aspartate [periplasm] + Water [cytoplasm] -> ADP [cytoplasm] + Glycyl-L-aspartate [cytoplasm] + proton [cytoplasm] + hydrogenphosphate [cytoplasm]

114. glycine betaine diffusion extracellular to periplasm
   glycine betaine [extracellular] <-> glycine betaine [periplasm]

115. Glycine betaine transport via ABC system, periplasmatic
   ATP [cytoplasm] + glycine betaine [periplasm] + Water [cytoplasm] -> ADP [cytoplasm] + glycine betaine [cytoplasm] + proton [cytoplasm] + hydrogenphosphate [cytoplasm]

116. Glycine betaine transport via proton symport, reversible, periplasmatic
   glycine betaine [periplasm] + proton [periplasm] <-> glycine betaine [cytoplasm] + proton [cytoplasm]

117. Gly-Cys diffusion extracellular to periplasm
   Gly-Cys [extracellular] <-> Gly-Cys [periplasm]

118. Gly-Cys ABC transporter, periplasmatic
   ATP [cytoplasm] + Gly-Cys [periplasm] + Water [cytoplasm] -> ADP [cytoplasm] + Gly-Cys [cytoplasm] + proton [cytoplasm] + hydrogenphosphate [cytoplasm]

119. Glycyl-L-glutamine diffusion extracellular to periplasm
   Glycyl-L-glutamine [extracellular] <-> Glycyl-L-glutamine [periplasm]

120. Glycyl-L-glutamine transport via ABC system, periplasmatic
   ATP [cytoplasm] + Glycyl-L-glutamine [periplasm] + Water [cytoplasm] -> ADP [cytoplasm] + Glycyl-L-glutamine [cytoplasm] + proton [cytoplasm] + hydrogenphosphate [cytoplasm]

121. Glycyl-L-glutamate diffusion extracellular to periplasm
   Glycyl-L-glutamate [extracellular] <-> Glycyl-L-glutamate [periplasm]

122. Glycyl-L-glutamate transport via ABC system, periplasmatic
   ATP [cytoplasm] + Glycyl-L-glutamate [periplasm] + Water [cytoplasm] -> ADP [cytoplasm] + Glycyl-L-glutamate [cytoplasm] + proton [cytoplasm] + hydrogenphosphate [cytoplasm]

123. Glycylleucine diffusion extracellular to periplasm
   Glycylleucine [extracellular] <-> Glycylleucine [periplasm]

124. Transport of Glycylleucine by the Apical Pept1 Amino Acid Transporters, periplasmatic
   Glycylleucine [periplasm] + proton [periplasm] -> Glycylleucine [cytoplasm] + proton [cytoplasm]

125. Glycyl-L-methionine diffusion extracellular to periplasm
   Glycyl-L-methionine [extracellular] <-> Glycyl-L-methionine [periplasm]

126. Glycyl-L-methionine transport via ABC system, periplasmatic
   ATP [cytoplasm] + Glycyl-L-methionine [periplasm] + Water [cytoplasm] -> ADP [cytoplasm] + Glycyl-L-methionine [cytoplasm] + proton [cytoplasm] + hydrogenphosphate [cytoplasm]

127. Glycylphenylalanine diffusion extracellular to periplasm
   Glycylphenylalanine [extracellular] <-> Glycylphenylalanine [periplasm]

128. Glycyl-L-phenylalanine transport via ABC system, periplasmatic
   ATP [cytoplasm] + Glycylphenylalanine [periplasm] + Water [cytoplasm] -> ADP [cytoplasm] + Glycylphenylalanine [cytoplasm] + proton [cytoplasm] + hydrogenphosphate [cytoplasm]

129. Glycylproline diffusion extracellular to periplasm
   Glycylproline [extracellular] <-> Glycylproline [periplasm]

130. Glycyl-L-proline transport via ABC system, periplasmatic
   ATP [cytoplasm] + Glycylproline [periplasm] + Water [cytoplasm] -> ADP [cytoplasm] + Glycylproline [cytoplasm] + proton [cytoplasm] + hydrogenphosphate [cytoplasm]

131. Glycyl-L-tyrosine diffusion extracellular to periplasm
   Glycyl-L-tyrosine [extracellular] <-> Glycyl-L-tyrosine [periplasm]

132. Glycyl-L-tyrosine transport via ABC system, periplasmatic
   ATP [cytoplasm] + Glycyl-L-tyrosine [periplasm] + Water [cytoplasm] -> ADP [cytoplasm] + Glycyl-L-tyrosine [cytoplasm] + proton [cytoplasm] + hydrogenphosphate [cytoplasm]

133. Glycine diffusion extracellular to periplasm
   Glycine [extracellular] <-> Glycine [periplasm]

134. glycine transport in via proton symport, periplasmatic
   Glycine [periplasm] + proton [periplasm] -> Glycine [cytoplasm] + proton [cytoplasm]

135. glycine reversible transport via sodium symport, periplasmatic
   Glycine [periplasm] + Sodium [periplasm] <-> Glycine [cytoplasm] + Sodium [cytoplasm]

136. Guanine diffusion extracellular to periplasm
   Guanine [extracellular] <-> Guanine [periplasm]

137. guanine transport in via proton symport, periplasmatic
   Guanine [periplasm] + proton [periplasm] -> Guanine [cytoplasm] + proton [cytoplasm]

138. Water diffusion extracellular to periplasm
   Water [extracellular] <-> Water [periplasm]

139. H2O Transport via Diffusion, periplasmatic
   Water [periplasm] <-> Water [cytoplasm]

140. Hydrogen sulfide diffusion extracellular to periplasm
   Hydrogen sulfide [extracellular] <-> Hydrogen sulfide [periplasm]

141. h2s transport (diffusion), periplasmatic
   Hydrogen sulfide [periplasm] <-> Hydrogen sulfide [cytoplasm]

142. hexanesulfonate diffusion extracellular to periplasm
   hexanesulfonate [extracellular] <-> hexanesulfonate [periplasm]

143. hexanesulfonate transport via ABC system, periplasmatic
   ATP [cytoplasm] + Water [cytoplasm] + hexanesulfonate [periplasm] -> ADP [cytoplasm] + proton [cytoplasm] + hexanesulfonate [cytoplasm] + hydrogenphosphate [cytoplasm]

144. Mercury (Hg+2) ABC transporter, periplasmatic
   ATP [cytoplasm] + Water [cytoplasm] + Hg2+ [cytoplasm] -> ADP [cytoplasm] + proton [cytoplasm] + Hg2+ [periplasm] + hydrogenphosphate [cytoplasm]

Subsystem: Transport, periplasmatic